Lysine biosynthesis in unclassified Agathobaculum (metagenomic species pangenome msp_1128)
Subsystem of Gut microbiome atlas model msp_1128, a genome-scale metabolic model of unclassified Agathobaculum (metagenomic species pangenome msp_1128). It holds 13 reactions.
The model file names no subsystems; reactions are grouped by the subsystem or pathway that their identifiers have in BiGG, VMH, KEGG or MetaCyc, so a group may be only a fragment of its pathway.

reaction | equation | compartment | EC | gene rule | PMID
rxn01972: N6-Acetyl-LL-2,6-diaminoheptanedioate amidohydrolase | H2O + N-acetyl-LL-2,6-diaminopimelate -> Acetate + LL-2,6-Diaminopimelate | cytosol | 3.5.1.47 | - | -
rxn01973: N-Succinyl-LL-2,6-diaminoheptanedioate amidohydrolase | H2O + N-Succinyl-L-2,6-diaminopimelate <-> Succinate + LL-2,6-Diaminopimelate | cytosol | 3.5.1.18 | - | -
rxn01974: LL-2,6-Diaminoheptanedioate 2-epimerase | LL-2,6-Diaminopimelate <-> meso-2,6-Diaminopimelate | cytosol | 5.1.1.7 | - | -
rxn00313: meso-2,6-Diaminoheptanedioate carboxy-lyase | H+ + meso-2,6-Diaminopimelate -> CO2 + L-Lysine | cytosol | 4.1.1.20 | - | -
rxn00510: N6-(L-1,3-Dicarboxypropyl)-L-lysine:NAD+ oxidoreductase | NADH + 2-Oxoglutarate + L-Lysine + H+ -> H2O + NAD + Saccharopine | cytosol | 1.5.1.7 | - | -
rxn02011: UDP-N-acetylmuramoyl-L-alanyl-D-glutamate:meso-2,6- | ATP + meso-2,6-Diaminopimelate + UDP-N-acetylmuramoyl-L-alanyl-D-glutamate -> ADP + Phosphate + H+ + UDP-N-acetylmuramoyl-L-alanyl-D-gamma-glutamyl-meso-2-6-diaminopimelate | cytosol | 6.3.2.13 | - | -
rxn03164: UDP-N-acetylmuramoyl-L-alanyl-D-glutamyl-meso-2,6- | ATP + Ala-Ala + UDP-N-acetylmuramoyl-L-alanyl-D-gamma-glutamyl-meso-2-6-diaminopimelate -> ADP + Phosphate + H+ + UDP-N-acetylmuramoyl-L-alanyl-D-glutamyl-6-carboxy-L-lysyl-D-alanyl- D-alanine | cytosol | 6.3.2.10, 6.3.2.15 | - | -
rxn07441: LL-2,6-diaminoheptanedioate:2-oxoglutarate aminotransferase | 2-Oxoglutarate + LL-2,6-Diaminopimelate -> H2O + L-Glutamate + H+ + tetrahydrodipicolinate | cytosol | 2.6.1.83 | - | -
rxn03086: Acetyl-L,L-diaminopimelate aminotransferase | 2-Oxoglutarate + N-acetyl-LL-2,6-diaminopimelate <-> L-Glutamate + L-2-Acetamido-6-oxopimelate | cytosol | 2.6.1.- | - | -
rxn03087: N-Succinyl-L-2,6-diaminoheptanedioate:2-ocoglytarate | 2-Oxoglutarate + N-Succinyl-L-2,6-diaminopimelate <-> L-Glutamate + N-Succinyl-L-2-amino-6-oxopimelate | cytosol | 2.6.1.17 | - | -
rxn03030: Acetyl-CoA:L-2,3,4,5-tetrahydrodipicolinate N2-acetyltransferase | H2O + Acetyl-CoA + tetrahydrodipicolinate <-> CoA + L-2-Acetamido-6-oxopimelate | cytosol | 2.3.1.89 | - | -
rxn02928: 2,3,4,5-Tetrahydrodipicolinate:NAD+ oxidoreductase | NAD + tetrahydrodipicolinate <-> NADH + H+ + Dihydrodipicolinate | cytosol | 1.3.1.26 | - | -
rxn02929: 2,3,4,5-Tetrahydrodipicolinate:NADP+ oxidoreductase | NADP + tetrahydrodipicolinate <-> NADPH + H+ + Dihydrodipicolinate | cytosol | 1.3.1.26 | - | -